One subsystem of AGORA2 Enterococcus asini ATCC 700915, a genome-scale metabolic model of Enterococcus asini ATCC 700915, version 2.01: 13 reactions and 16 genes.

reaction | equation | compartment | EC | gene rule | PMID
aspartate kinase, irreversible | L-aspartate + ATP -> 4-Phospho-L-aspartate + ADP | cytosol | - | 1158606.4.1334.peg | -
aspartate-semialdehyde dehydrogenase | L-Aspartate 4-semialdehyde + NADP+ + phosphate <-> 4-Phospho-L-aspartate + H+ + NADPH | cytosol | 1.2.1.11 | 1158606.4.260_2.peg | -
choline dehydrogenase | Choline + NAD+ -> betaine aldehyde + H+ + NADH | cytosol | 1.1.1.-, 1.1.1.1 | g.30358.CDS.1837 or g.30358.CDS.214 or g.30358.CDS.653 | -
glycine cleavage complex | S-Aminomethyldihydrolipoylprotein + 5,6,7,8-Tetrahydrofolate -> Dihydrolipolprotein + 5,10-Methylenetetrahydrofolate + Ammonium | cytosol | 2.1.2.10 | (g.30358.CDS.474 and unknown gene) or g.30358.CDS.2069 | -
glycine-cleavage complex | Dihydrolipolprotein + NAD+ -> H+ + Lipoylprotein + NADH | cytosol | 1.8.1.4 | (g.30358.CDS.474 and unknown genes and g.30358.CDS.474 and unknown gene) | -
Glycine Hydroxymethyltransferase, Reversible | L-serine + 5,6,7,8-Tetrahydrofolate <-> Glycine + H2O + 5,10-Methylenetetrahydrofolate | cytosol | 2.1.2.1 | 1158606.4.427.peg | -
homoserine dehydrogenase (NADH) | L-homoserine + NAD+ <-> L-Aspartate 4-semialdehyde + H+ + NADH | cytosol | 1.1.1.3 | 1158606.4.1642.peg | -
homoserine dehydrogenase (NADPH) | L-homoserine + NADP+ <-> L-Aspartate 4-semialdehyde + H+ + NADPH | cytosol | 1.1.1.3 | 1158606.4.1642.peg | -
homoserine kinase | ATP + L-homoserine -> ADP + H+ + O-phosphonato-L-homoserine(2-) | cytosol | 2.7.1.39 | 1158606.4.1644_6.peg | -
Threonine Synthase | H2O + O-phosphonato-L-homoserine(2-) -> phosphate + L-threonine | cytosol | 4.2.3.1 | 1158606.4.1643.peg | -
L-Threonine Deaminase | L-threonine -> 2-Oxobutanoate + Ammonium | cytosol | 4.3.1.19 | 1158606.4.1971_1.peg | -
3-Phospho-D-glycerateNAD+ 2-oxidoreductase | 3-Phospho-D-glycerate + NAD+ <-> 3-phosphonatooxypyruvate(3-) + H+ + NADH | cytosol | 1.1.1.95 | 1158606.4.1726.peg or 1158606.4.2296.peg or 1158606.4.490.peg | -
Phosphoserine Transaminase | 3-phosphonatooxypyruvate(3-) + L-glutamate -> 2-Oxoglutarate + O-Phospho-L-serine | cytosol | 2.6.1.52 | 1158606.4.489_2.peg | -

Genes: 1158606.4.260_2.peg, 1158606.4.1334.peg, g.30358.CDS.1837, g.30358.CDS.214, g.30358.CDS.653, g.30358.CDS.474, g.30358.CDS.2069, 1158606.4.427.peg, 1158606.4.1642.peg, 1158606.4.1644_6.peg, 1158606.4.1726.peg, 1158606.4.2296.peg, 1158606.4.490.peg, 1158606.4.489_2.peg, 1158606.4.1971_1.peg, 1158606.4.1643.peg

Subsystem: Glycine, serine, alanine, and threonine metabolism